Polypeptide chain elongation in Chryseobacterium manosquense

Class: Protein biosynthesis. Proteins placed by automatic annotation (unreviewed entries).

Other members. Genes: efp (H0S70_13605, A0A7H1DWH9)
